Ubiquinone biosynthesis in Devosia elaeis

Class: Cofactor biosynthesis. Proteins placed by automatic annotation (unreviewed entries).

Member: 4-hydroxybenzoate polyprenyltransferase (EC 2.5.1.39). Genes: ubiA (A3840_15940, A0A178HNF8)
  all-trans-octaprenyl diphosphate + 4-hydroxybenzoate = 4-hydroxy-3-(all-trans-octaprenyl)benzoate + diphosphate [RHEA:27782]
Member: 2-methoxy-6-polyprenyl-1,4-benzoquinol methylase (EC 2.1.1.201); demethylmenaquinone methyltransferase (EC 2.1.1.163). Genes: ubiE (A3840_06650, A0A178I0F3)
  a 2-methoxy-6-(all-trans-polyprenyl)benzene-1,4-diol + S-adenosyl-L-methionine = a 5-methoxy-2-methyl-3-(all-trans-polyprenyl)benzene-1,4-diol + S-adenosyl-L-homocysteine + H(+) [RHEA:28286]
  a 2-demethylmenaquinol + S-adenosyl-L-methionine = a menaquinol + S-adenosyl-L-homocysteine + H(+) [RHEA:42640]
Member: 3-demethylubiquinol 3-O-methyltransferase (EC 2.1.1.64); 2-polyprenyl-6-hydroxyphenol methylase (EC 2.1.1.222). Genes: ubiG (A3840_08130, A0A178HYJ9)
  a 3-demethylubiquinol + S-adenosyl-L-methionine = a ubiquinol + S-adenosyl-L-homocysteine + H(+) [RHEA:44380]
  a 3-(all-trans-polyprenyl)benzene-1,2-diol + S-adenosyl-L-methionine = a 2-methoxy-6-(all-trans-polyprenyl)phenol + S-adenosyl-L-homocysteine + H(+) [RHEA:31411]
Other members. Genes: A3840_12925 (A0A178HUT0), A3840_06490 (A0A178HZY2), A3840_06645 (A0A178I273)
